Fatty acid synthesis in Bdellovibrio bacteriovorus str Tiberius
Subsystem of AGORA2 Bdellovibrio bacteriovorus str Tiberius, a genome-scale metabolic model of Bdellovibrio bacteriovorus str Tiberius, version 2.01. It holds 116 reactions and 10 genes.

reaction | equation | compartment | EC | gene rule | PMID
10-methyl-undecanoyl-ACPmalonyl-[acyl-carrier-protein] C-acyltransferase (decarboxylating) | 10-methyl-undecanoyl-ACP + proton + Malonyl-[acyl-carrier protein] → 12-methyl-3-oxo-tridecanoyl-ACP + acyl carrier protein + Carbon dioxide | cytosol | 2.3.1.41 | BDT_RS09950 and BDT_RS09970 | -
12-methyl-3-oxo-tridecanoyl-ACPNADP+ oxidoreductase | 12-methyl-3-oxo-tridecanoyl-ACP + proton + Nicotinamide adenine dinucleotide phosphate - reduced ⇌ 12-methyl-3-hydroxy-tridecanoyl-ACP + Nicotinamide adenine dinucleotide phosphate | cytosol | 1.1.1.100 | BDT_RS05405 or BDT_RS09960 or BDT_RS05360 or BDT_RS04260 | -
12-methyl-tridecanoyl-ACPmalonyl-[acyl-carrier-protein] C-acyltransferase (decarboxylating) | 12-methyl-tridecanoyl-ACP + proton + Malonyl-[acyl-carrier protein] → 14-methyl-3-oxo-pentadecanoyl-ACP + acyl carrier protein + Carbon dioxide | cytosol | 2.3.1.41 | BDT_RS09970 and BDT_RS09950 | -
14-methyl-3-oxo-pentadecanoyl-ACPNADP+ oxidoreductase | 14-methyl-3-oxo-pentadecanoyl-ACP + proton + Nicotinamide adenine dinucleotide phosphate - reduced ⇌ 14-methyl-3-hydroxy-pentadecanoyl-ACP + Nicotinamide adenine dinucleotide phosphate | cytosol | 1.1.1.100 | BDT_RS04260 or BDT_RS05405 or BDT_RS05360 or BDT_RS09960 | -
3-oxoacyl-[acyl-carrier-protein] synthase (n-C18:0) | proton + Malonyl-[acyl-carrier protein] + Palmitoyl-ACP (n-C16:0ACP) → 3-Oxooctadecanoyl-[acyl-carrier protein] + acyl carrier protein + Carbon dioxide | cytosol | 2.3.1.41 | BDT_RS09970 and BDT_RS09950 | -
3-oxoacyl-[acyl-carrier-protein] reductase (n-C18:0) | 3-Oxooctadecanoyl-[acyl-carrier protein] + proton + Nicotinamide adenine dinucleotide phosphate - reduced ⇌ (R)-3-Hydroxyoctadecanoyl-[acyl-carrier protein] + Nicotinamide adenine dinucleotide phosphate | cytosol | 1.1.1.100 | BDT_RS05360 or BDT_RS09960 or BDT_RS05405 or BDT_RS04260 | -
2-methylpropionyl-ACPmalonyl-[acyl-carrier-protein] C-acyltransferase (decarboxylating) | 2-methylpropionyl-ACP,isobutyryl-ACP + proton + Malonyl-[acyl-carrier protein] → 4-methyl-3-oxo-pentanoyl-ACP + acyl carrier protein + Carbon dioxide | cytosol | 2.3.1.41 | BDT_RS09950 and BDT_RS09970 | -
4-methyl-3-oxo-pentanoyl-ACPNADP+ oxidoreductase | 4-methyl-3-oxo-pentanoyl-ACP + proton + Nicotinamide adenine dinucleotide phosphate - reduced ⇌ 4-methyl-3-hydroxy-pentanoyl-ACP + Nicotinamide adenine dinucleotide phosphate | cytosol | 1.1.1.100 | BDT_RS04260 or BDT_RS09960 or BDT_RS05360 or BDT_RS05405 | -
3-methylbutanoyl-ACPmalonyl-[acyl-carrier-protein] C-acyltransferase (decarboxylating) | 3-methylbutanoyl-ACP,isovaleryl-ACP + proton + Malonyl-[acyl-carrier protein] → 5-methyl-3-oxo-hexanoyl-ACP + acyl carrier protein + Carbon dioxide | cytosol | 2.3.1.41 | BDT_RS09970 and BDT_RS09950 | -
5-methyl-3-oxo-hexanoyl-ACPNADP+ oxidoreductase | 5-methyl-3-oxo-hexanoyl-ACP + proton + Nicotinamide adenine dinucleotide phosphate - reduced ⇌ 5-methyl-3-hydroxy-hexanoyl-ACP + Nicotinamide adenine dinucleotide phosphate | cytosol | 1.1.1.100 | BDT_RS05405 or BDT_RS09960 or BDT_RS05360 or BDT_RS04260 | -
5-methyl-3-hydroxy-hexanoyl-ACP hydro-lyase | 5-methyl-3-hydroxy-hexanoyl-ACP → 5-methyl-trans-hex-2-enoyl-ACP + Water | cytosol | 4.2.1.59 | - | -
5mthex2eACP[c][e]:nad[c]P+ oxidoreductase (A-specific) | 5-methyl-trans-hex-2-enoyl-ACP + proton + Nicotinamide adenine dinucleotide phosphate - reduced → 5-methyl-hexanoyl-ACP + Nicotinamide adenine dinucleotide phosphate | cytosol | 1.3.1.10 | - | -
5-methyl-hexanoyl-ACPmalonyl-[acyl-carrier-protein] C-acyltransferase (decarboxylating) | 5-methyl-hexanoyl-ACP + proton + Malonyl-[acyl-carrier protein] → 7-methyl-3-oxo-octanoyl-ACP + acyl carrier protein + Carbon dioxide | cytosol | 2.3.1.41 | BDT_RS09970 and BDT_RS09950 | -
7-methyl-3-oxo-octanoyl-ACPNADP+ oxidoreductase | 7-methyl-3-oxo-octanoyl-ACP + proton + Nicotinamide adenine dinucleotide phosphate - reduced ⇌ 7-methyl-3-hydroxy-octanoyl-ACP + Nicotinamide adenine dinucleotide phosphate | cytosol | 1.1.1.100 | BDT_RS04260 or BDT_RS05405 or BDT_RS09960 or BDT_RS05360 | -
7-methyl-3-hydroxy-octanoyl-ACP hydro-lyase | 7-methyl-3-hydroxy-octanoyl-ACP → 7-methyl-trans-oct-2-enoyl-ACP + Water | cytosol | 4.2.1.59 | - | -
7mtoct2eACP[c][e]:nad[c]P+ oxidoreductase (A-specific) | 7-methyl-trans-oct-2-enoyl-ACP + proton + Nicotinamide adenine dinucleotide phosphate - reduced → 7-methyl-octanoyl-ACP + Nicotinamide adenine dinucleotide phosphate | cytosol | 1.3.1.10 | - | -
7-methyl-octanoyl-ACPmalonyl-[acyl-carrier-protein] C-acyltransferase (decarboxylating) | 7-methyl-octanoyl-ACP + proton + Malonyl-[acyl-carrier protein] → 9-methyl-3-oxo-decanoyl-ACP + acyl carrier protein + Carbon dioxide | cytosol | 2.3.1.41 | BDT_RS09950 and BDT_RS09970 | -
9-methyl-3-oxo-decanoyl-ACPNADP+ oxidoreductase | 9-methyl-3-oxo-decanoyl-ACP + proton + Nicotinamide adenine dinucleotide phosphate - reduced ⇌ 9-methyl-3-hydroxy-decanoyl-ACP + Nicotinamide adenine dinucleotide phosphate | cytosol | 1.1.1.100 | BDT_RS04260 or BDT_RS05405 or BDT_RS09960 or BDT_RS05360 | -
9-methyl-3-hydroxy-decanoyl-ACP hydro-lyase | 9-methyl-3-hydroxy-decanoyl-ACP → 9-methyl-trans-dec-2-enoyl-ACP + Water | cytosol | 4.2.1.59 | - | -
9-methyl-trans-dec-2-enoyl-ACPNAD+ oxidoreductase (A-specific) | 9-methyl-trans-dec-2-enoyl-ACP + proton + Nicotinamide adenine dinucleotide - reduced → 9-methyl-decanoyl-ACP + Nicotinamide adenine dinucleotide | cytosol | 1.3.1.9 | - | -
9-methyl-decanoyl-ACPmalonyl-[acyl-carrier-protein] C-acyltransferase (decarboxylating) | 9-methyl-decanoyl-ACP + proton + Malonyl-[acyl-carrier protein] → 11-methyl-3-oxo-dodecanoyl-ACP + acyl carrier protein + Carbon dioxide | cytosol | 2.3.1.41 | BDT_RS09970 and BDT_RS09950 | -
11-methyl-3-oxo-dodecanoyl-ACPNADP+ oxidoreductase | 11-methyl-3-oxo-dodecanoyl-ACP + proton + Nicotinamide adenine dinucleotide phosphate - reduced ⇌ 11-methyl-3-hydroxy-dodecanoyl-ACP + Nicotinamide adenine dinucleotide phosphate | cytosol | 1.1.1.100 | BDT_RS05360 or BDT_RS09960 or BDT_RS05405 or BDT_RS04260 | -
11-methyl-3-hydroxy-dodecanoyl-ACP hydro-lyase | 11-methyl-3-hydroxy-dodecanoyl-ACP → 11-methyl-trans-dodec-2-enoyl-ACP + Water | cytosol | 4.2.1.59 | - | -
11-methyl-trans-dodec-2-enoyl-ACPNAD+ oxidoreductase (A-specific) | 11-methyl-trans-dodec-2-enoyl-ACP + proton + Nicotinamide adenine dinucleotide - reduced → 11-methyl-dodecanoyl-ACP + Nicotinamide adenine dinucleotide | cytosol | 1.3.1.9 | - | -
11-methyl-dodecanoyl-ACPmalonyl-[acyl-carrier-protein] C-acyltransferase (decarboxylating) | 11-methyl-dodecanoyl-ACP + proton + Malonyl-[acyl-carrier protein] → 13-methyl-3-oxo-tetra-decanoyl-ACP + acyl carrier protein + Carbon dioxide | cytosol | 2.3.1.41 | BDT_RS09950 and BDT_RS09970 | -
13-methyl-3-oxo-tetra-decanoyl-ACPNADP+ oxidoreductase | 13-methyl-3-oxo-tetra-decanoyl-ACP + proton + Nicotinamide adenine dinucleotide phosphate - reduced ⇌ 13-methyl-3-hydroxy-tetra-decanoyl-ACP + Nicotinamide adenine dinucleotide phosphate | cytosol | 1.1.1.100 | BDT_RS04260 or BDT_RS05360 or BDT_RS09960 or BDT_RS05405 | -
13-methyl-3-hydroxy-tetra-decanoyl-ACP hydro-lyase | 13-methyl-3-hydroxy-tetra-decanoyl-ACP → 13-methyl-trans-tetra-dec-2-enoyl-ACP + Water | cytosol | 4.2.1.59 | - | -
13-methyl-trans-tetra-dec-2-enoyl-ACPNAD+ oxidoreductase (A-specific) | 13-methyl-trans-tetra-dec-2-enoyl-ACP + proton + Nicotinamide adenine dinucleotide - reduced → 13-methyl-tetra-decanoyl-ACP + Nicotinamide adenine dinucleotide | cytosol | 1.3.1.9 | - | -
13-methyl-tetra-decanoyl-ACPmalonyl-[acyl-carrier-protein] C-acyltransferase (decarboxylating) | 13-methyl-tetra-decanoyl-ACP + proton + Malonyl-[acyl-carrier protein] → 15-methyl-3-oxo-hexa-decanoyl-ACP + acyl carrier protein + Carbon dioxide | cytosol | 2.3.1.41 | BDT_RS09950 and BDT_RS09970 | -
15-methyl-3-oxo-hexa-decanoyl-ACPNADP+ oxidoreductase | 15-methyl-3-oxo-hexa-decanoyl-ACP + proton + Nicotinamide adenine dinucleotide phosphate - reduced ⇌ 15-methyl-3-hydroxy-hexa-decanoyl-ACP + Nicotinamide adenine dinucleotide phosphate | cytosol | 1.1.1.100 | BDT_RS05405 or BDT_RS05360 or BDT_RS09960 or BDT_RS04260 | -
15-methyl-3-hydroxy-hexa-decanoyl-ACP hydro-lyase | 15-methyl-3-hydroxy-hexa-decanoyl-ACP → 15-methyl-trans-hexa-dec-2-enoyl-ACP + Water | cytosol | 4.2.1.59 | - | -
15mtpalm2eACP[c][e]:nad[c]P+ oxidoreductase (A-specific) | 15-methyl-trans-hexa-dec-2-enoyl-ACP + proton + Nicotinamide adenine dinucleotide phosphate - reduced → 15-methyl-hexa-decanoyl-ACP + Nicotinamide adenine dinucleotide phosphate | cytosol | 1.3.1.10 | - | -
4-methyl-3-oxo-hexanoyl-ACPmalonyl-[acyl-carrier-protein] C-acyltransferase (decarboxylating) | 2-methylbutanoyl-ACP,2-methylbutyryl-ACP + proton + Malonyl-[acyl-carrier protein] → 4-methyl-3-oxo-hexanoyl-ACP + acyl carrier protein + Carbon dioxide | cytosol | 2.3.1.41 | BDT_RS09970 and BDT_RS09950 | -
4-methyl-3-oxo-hexanoyl-ACPNADP+ oxidoreductase | 4-methyl-3-oxo-hexanoyl-ACP + proton + Nicotinamide adenine dinucleotide phosphate - reduced ⇌ 4-methyl-3-hydroxy-hexanoyl-ACP + Nicotinamide adenine dinucleotide phosphate | cytosol | 1.1.1.100 | BDT_RS05405 or BDT_RS09960 or BDT_RS05360 or BDT_RS04260 | -
4-methyl-3-hydroxy-hexanoyl-ACP hydro-lyase | 4-methyl-3-hydroxy-hexanoyl-ACP → 4-methyl-trans-hex-2-enoyl-ACP + Water | cytosol | 4.2.1.59 | - | -
4mthex2eACP[c][e]:nad[c]P+ oxidoreductase (A-specific) | 4-methyl-trans-hex-2-enoyl-ACP + proton + Nicotinamide adenine dinucleotide phosphate - reduced → 4-methyl-hexanoyl-ACP + Nicotinamide adenine dinucleotide phosphate | cytosol | 1.3.1.10 | - | -
4-methyl-hexanoyl-ACPmalonyl-[acyl-carrier-protein] C-acyltransferase (decarboxylating) | 4-methyl-hexanoyl-ACP + proton + Malonyl-[acyl-carrier protein] → 6-methyl-3-oxo-octanoyl-ACP + acyl carrier protein + Carbon dioxide | cytosol | 2.3.1.41 | BDT_RS09970 and BDT_RS09950 | -
6-methyl-3-oxo-octanoyl-ACPNADP+ oxidoreductase | 6-methyl-3-oxo-octanoyl-ACP + proton + Nicotinamide adenine dinucleotide phosphate - reduced ⇌ 6-methyl-3-hydroxy-octanoyl-ACP + Nicotinamide adenine dinucleotide phosphate | cytosol | 1.1.1.100 | BDT_RS05360 or BDT_RS09960 or BDT_RS05405 or BDT_RS04260 | -
6-methyl-3-hydroxy-octanoyl-ACP hydro-lyase | 6-methyl-3-hydroxy-octanoyl-ACP → 6-methyl-trans-oct-2-enoyl-ACP + Water | cytosol | 4.2.1.59 | - | -
6-methyl-trans-oct-2-enoyl-ACPNAD+ oxidoreductase (A-specific) | 6-methyl-trans-oct-2-enoyl-ACP + proton + Nicotinamide adenine dinucleotide - reduced → 6-methyl-octanoyl-ACP + Nicotinamide adenine dinucleotide | cytosol | 1.3.1.9 | - | -
6-methyl-octanoyl-ACPmalonyl-[acyl-carrier-protein] C-acyltransferase (decarboxylating) | 6-methyl-octanoyl-ACP + proton + Malonyl-[acyl-carrier protein] → 8-methyl-3-oxo-decanoyl-ACP + acyl carrier protein + Carbon dioxide | cytosol | 2.3.1.41 | BDT_RS09970 and BDT_RS09950 | -
8-methyl-3-oxo-decanoyl-ACPNADP+ oxidoreductase | 8-methyl-3-oxo-decanoyl-ACP + proton + Nicotinamide adenine dinucleotide phosphate - reduced ⇌ 8-methyl-3-hydroxy-decanoyl-ACP + Nicotinamide adenine dinucleotide phosphate | cytosol | 1.1.1.100 | BDT_RS04260 or BDT_RS09960 or BDT_RS05360 or BDT_RS05405 | -
8-methyl-3-hydroxy-decanoyl-ACP hydro-lyase | 8-methyl-3-hydroxy-decanoyl-ACP → 8-methyl-trans-dec-2-enoyl-ACP + Water | cytosol | 4.2.1.59 | - | -
8-methyl-trans-dec-2-enoyl-ACPNAD+ oxidoreductase (A-specific) | 8-methyl-trans-dec-2-enoyl-ACP + proton + Nicotinamide adenine dinucleotide - reduced → 8-methyl-decanoyl-ACP + Nicotinamide adenine dinucleotide | cytosol | 1.3.1.9 | - | -
8-methyl-decanoyl-ACPmalonyl-[acyl-carrier-protein] C-acyltransferase (decarboxylating) | 8-methyl-decanoyl-ACP + proton + Malonyl-[acyl-carrier protein] → 10-methyl-3-oxo-dodecanoyl-ACP + acyl carrier protein + Carbon dioxide | cytosol | 2.3.1.41 | BDT_RS09950 and BDT_RS09970 | -
10-methyl-3-oxo-dodecanoyl-ACPNADP+ oxidoreductase | 10-methyl-3-oxo-dodecanoyl-ACP + proton + Nicotinamide adenine dinucleotide phosphate - reduced ⇌ 10-methyl-3-hydroxy-dodecanoyl-ACP + Nicotinamide adenine dinucleotide phosphate | cytosol | 1.1.1.100 | BDT_RS05360 or BDT_RS09960 or BDT_RS05405 or BDT_RS04260 | -
10-methyl-3-hydroxy-dodecanoyl-ACP hydro-lyase | 10-methyl-3-hydroxy-dodecanoyl-ACP → 10-methyl-trans-dodec-2-enoyl-ACP + Water | cytosol | 4.2.1.59 | - | -
10mtddec2eACP[c][e]:nad[c]P+ oxidoreductase (A-specific) | 10-methyl-trans-dodec-2-enoyl-ACP + proton + Nicotinamide adenine dinucleotide phosphate - reduced → 10-methyl-dodecanoyl-ACP + Nicotinamide adenine dinucleotide phosphate | cytosol | 1.3.1.10 | - | -
10-methyl-dodecanoyl-ACPmalonyl-[acyl-carrier-protein] C-acyltransferase (decarboxylating) | 10-methyl-dodecanoyl-ACP + proton + Malonyl-[acyl-carrier protein] → 12-methyl-3-oxo-tetra-decanoyl-ACP + acyl carrier protein + Carbon dioxide | cytosol | 2.3.1.41 | BDT_RS09970 and BDT_RS09950 | -
12-methyl-3-oxo-tetra-decanoyl-ACPNADP+ oxidoreductase | 12-methyl-3-oxo-tetra-decanoyl-ACP + proton + Nicotinamide adenine dinucleotide phosphate - reduced ⇌ 12-methyl-3-hydroxy-tetra-decanoyl-ACP + Nicotinamide adenine dinucleotide phosphate | cytosol | 1.1.1.100 | BDT_RS05360 or BDT_RS09960 or BDT_RS05405 or BDT_RS04260 | -
12-methyl-3-hydroxy-tetra-decanoyl-ACP hydro-lyase | 12-methyl-3-hydroxy-tetra-decanoyl-ACP → 12-methyl-trans-tetra-dec-2-enoyl-ACP + Water | cytosol | 4.2.1.59 | - | -
12-methyl-trans-tetra-dec-2-enoyl-ACPNAD+ oxidoreductase (A-specific) | 12-methyl-trans-tetra-dec-2-enoyl-ACP + proton + Nicotinamide adenine dinucleotide - reduced → 12-methyl-tetra-decanoyl-ACP + Nicotinamide adenine dinucleotide | cytosol | 1.3.1.9 | - | -
12-methyl-tetra-decanoyl-ACPmalonyl-[acyl-carrier-protein] C-acyltransferase (decarboxylating) | 12-methyl-tetra-decanoyl-ACP + proton + Malonyl-[acyl-carrier protein] → 14-methyl-3-oxo-hexa-decanoyl-ACP + acyl carrier protein + Carbon dioxide | cytosol | 2.3.1.41 | BDT_RS09970 and BDT_RS09950 | -
14-methyl-3-oxo-hexa-decanoyl-ACPNADP+ oxidoreductase | 14-methyl-3-oxo-hexa-decanoyl-ACP + proton + Nicotinamide adenine dinucleotide phosphate - reduced ⇌ 14-methyl-3-hydroxy-hexa-decanoyl-ACP + Nicotinamide adenine dinucleotide phosphate | cytosol | 1.1.1.100 | BDT_RS04260 or BDT_RS05405 or BDT_RS09960 or BDT_RS05360 | -
14-methyl-3-hydroxy-hexa-decanoyl-ACP hydro-lyase | 14-methyl-3-hydroxy-hexa-decanoyl-ACP → 14-methyl-trans-hexa-dec-2-enoyl-ACP + Water | cytosol | 4.2.1.59 | - | -
14mtpalm2eACP[c][e]:nad[c]P+ oxidoreductase (A-specific) | 14-methyl-trans-hexa-dec-2-enoyl-ACP + proton + Nicotinamide adenine dinucleotide phosphate - reduced → 14-methyl-hexa-decanoyl-ACP + Nicotinamide adenine dinucleotide phosphate | cytosol | 1.3.1.10 | - | -
4-methyl-pentanoyl-ACPmalonyl-[acyl-carrier-protein] C-acyltransferase (decarboxylating) | 4-methyl-pentanoyl-ACP + proton + Malonyl-[acyl-carrier protein] → 6-methyl-3-oxo-heptanoyl-ACP + acyl carrier protein + Carbon dioxide | cytosol | 2.3.1.41 | BDT_RS09950 and BDT_RS09970 | -
6-methyl-3-oxo-heptanoyl-ACPNADP+ oxidoreductase | 6-methyl-3-oxo-heptanoyl-ACP + proton + Nicotinamide adenine dinucleotide phosphate - reduced ⇌ 6-methyl-3-hydroxy-heptanoyl-ACP + Nicotinamide adenine dinucleotide phosphate | cytosol | 1.1.1.100 | BDT_RS05360 or BDT_RS09960 or BDT_RS05405 or BDT_RS04260 | -
6-methyl-heptanoyl-ACPmalonyl-[acyl-carrier-protein] C-acyltransferase (decarboxylating) | 6-methyl-heptanoyl-ACP + proton + Malonyl-[acyl-carrier protein] → 8-methyl-3-oxo-nonanoyl-ACP + acyl carrier protein + Carbon dioxide | cytosol | 2.3.1.41 | BDT_RS09970 and BDT_RS09950 | -
8-methyl-3-oxo-nonanoyl-ACPNADP+ oxidoreductase | 8-methyl-3-oxo-nonanoyl-ACP + proton + Nicotinamide adenine dinucleotide phosphate - reduced ⇌ 8-methyl-3-hydroxy-nonanoyl-ACP + Nicotinamide adenine dinucleotide phosphate | cytosol | 1.1.1.100 | BDT_RS09960 or BDT_RS05360 or BDT_RS05405 or BDT_RS04260 | -
8-methyl-nonanoyl-ACPmalonyl-[acyl-carrier-protein] C-acyltransferase (decarboxylating) | 8-methyl-nonanoyl-ACP + proton + Malonyl-[acyl-carrier protein] → 10-methyl-3-oxo-undecanoyl-ACP + acyl carrier protein + Carbon dioxide | cytosol | 2.3.1.41 | BDT_RS09970 and BDT_RS09950 | -
10-methyl-3-oxo-undecanoyl-ACPNADP+ oxidoreductase | 10-methyl-3-oxo-undecanoyl-ACP + proton + Nicotinamide adenine dinucleotide phosphate - reduced ⇌ 10-methyl-3-hydroxy-undecanoyl-ACP + Nicotinamide adenine dinucleotide phosphate | cytosol | 1.1.1.100 | BDT_RS05360 or BDT_RS09960 or BDT_RS05405 or BDT_RS04260 | -
3-hydroxyacyl-CoA dehydratase (3-hydroxyisobutyryl-CoA) | 2-Methylprop-2-enoyl-CoA + Water → (S)-3-Hydroxyisobutyryl-CoA | cytosol | 4.2.1.17 | BDT_RS09115 | -
2-Methylprop-2-enoyl-CoA (2-Methylbut-2-enoyl-CoA) | 2-methylcrotonoyl-CoA(4-) + Water ⇌ (2S,3S)-3-hydroxy-2-methylbutanoyl-CoA(4-) | cytosol | 4.2.1.17 | BDT_RS09115 | -
3-hydroxyacyl-CoA dehydrogenase (2-Methylacetoacetyl-CoA) | (2S,3S)-3-hydroxy-2-methylbutanoyl-CoA(4-) + Nicotinamide adenine dinucleotide ⇌ 2-methylacetoacetyl-CoA(4-) + proton + Nicotinamide adenine dinucleotide - reduced | cytosol | 1.1.1.35 | BDT_RS09115 and unknown gene | -
Fatty-Acid- Coenzyme A Ligase (Tetradecanoate) | ATP + Coenzyme A + tetradecanoate (n-C14:0) → AMP + Diphosphate + Tetradecanoyl-CoA (n-C14:0CoA) | cytosol | 6.2.1.3 | BDT_RS08965 or BDT_RS15445 or BDT_RS01400 | -
C160 Fatty Acid Activation | ATP + Coenzyme A + Hexadecanoate (n-C16:0) → AMP + Palmitoyl-CoA (n-C16:0CoA) + Diphosphate | cytosol | 6.2.1.3 | BDT_RS01400 or BDT_RS08965 or BDT_RS15445 | -
Fatty-Acid- Coenzyme A Ligase (Hexadecenoate) | ATP + Coenzyme A + Hexadecenoate (n-C16:1) ⇌ AMP + Hexadecenoyl-CoA (n-C16:1CoA) + Diphosphate | cytosol | - | BDT_RS01400 or BDT_RS08965 or BDT_RS15445 | -
C180 Fatty Acid Activation | ATP + Coenzyme A + octadecanoate (n-C18:0) → AMP + Diphosphate + Stearoyl-CoA (n-C18:0CoA) | cytosol | 6.2.1.3 | BDT_RS08965 or BDT_RS15445 or BDT_RS01400 | -
C181 Fatty Acid Activation | ATP + Coenzyme A + octadecenoate (n-C18:1) → AMP + Octadecenoyl-CoA (n-C18:1CoA) + Diphosphate | cytosol | 6.2.1.3 | BDT_RS15445 or BDT_RS08965 or BDT_RS01400 | -
fatty-acid--CoA ligase (ANTEISO15) | ATP + Coenzyme A + Fatty acid (Anteiso-C15:0) ⇌ fa4coa,Anteiso-C15:0 CoA Anteisopentadecanoyl-CoA + AMP + Diphosphate | cytosol | 6.2.1.3 | BDT_RS01400 or BDT_RS08965 or BDT_RS15445 | -
fatty-acid--CoA ligase (ANTEISO17) | ATP + Coenzyme A + Fatty acid (Anteiso-C17:0) ⇌ fa12coa,Anteiso-C17:0 CoA Anteisoheptadecanoyl-CoA + AMP + Diphosphate | cytosol | 6.2.1.3 | BDT_RS01400 or BDT_RS08965 or BDT_RS15445 | -
fatty-acid--CoA ligase (ISO14) | ATP + Coenzyme A + Fatty acid (Iso-C14:0) ⇌ AMP + fa1coa,Iso-C14:0 CoA Isotetradecanoyl-CoA + Diphosphate | cytosol | 6.2.1.3 | BDT_RS15445 or BDT_RS08965 or BDT_RS01400 | -
fatty-acid--CoA ligase (ISO15) | ATP + Coenzyme A + Fatty acid (Iso-C15:0) ⇌ AMP + fa3coa,Iso-C15:0 CoA Isopentadecanoyl-CoA + Diphosphate | cytosol | 6.2.1.3 | BDT_RS15445 or BDT_RS08965 or BDT_RS01400 | -
fatty-acid--CoA ligase (ISO16) | ATP + Coenzyme A + Fatty acid (iso-C16:0) ⇌ AMP + fa6coa,Iso-C16:0 CoA Isohexadecanoyl-CoA + Diphosphate | cytosol | 6.2.1.3 | BDT_RS15445 or BDT_RS08965 or BDT_RS01400 | -
fatty-acid--CoA ligase (ISO17) | ATP + Coenzyme A + Fatty acid (Iso-C17:0) ⇌ AMP + fa11coa, Iso-C17:0 CoA Isoheptadecanoyl-CoA + Diphosphate | cytosol | 6.2.1.3 | BDT_RS01400 or BDT_RS08965 or BDT_RS15445 | -
3-hydroxyacyl-CoA dehydrogenase (acetoacetyl-CoA) | Acetoacetyl-CoA + proton + Nicotinamide adenine dinucleotide - reduced ⇌ (S)-3-hydroxybutanoyl-CoA(4-) + Nicotinamide adenine dinucleotide | cytosol | 1.1.1.35 | unknown gene and BDT_RS09115 | -
3-hydroxyacyl-CoA dehydratase (3-hydroxybutanoyl-CoA) | (S)-3-hydroxybutanoyl-CoA(4-) ⇌ crotonoyl-CoA(4-) + Water | cytosol | 4.2.1.17 | BDT_RS09115 | -
3-hydroxyacyl-CoA dehydrogenase (3-oxohexanoyl-CoA) | 3-Oxohexanoyl-CoA + proton + Nicotinamide adenine dinucleotide - reduced ⇌ (S)-3-Hydroxyhexanoyl-CoA + Nicotinamide adenine dinucleotide | cytosol | 1.1.1.35 | BDT_RS09115 and unknown gene | -
3-hydroxyacyl-CoA dehydrogenase (3-oxooctanoyl-CoA) | 3-Oxooctanoyl-CoA + proton + Nicotinamide adenine dinucleotide - reduced ⇌ (S)-3-Hydroxyoctanoyl-CoA + Nicotinamide adenine dinucleotide | cytosol | 1.1.1.35 | BDT_RS09115 and unknown gene | -
3-hydroxyacyl-CoA dehydratase (3-hydroxyoctanoyl-CoA) | (S)-3-Hydroxyoctanoyl-CoA ⇌ Water + trans-Oct-2-enoyl-CoA | cytosol | 4.2.1.17 | BDT_RS09115 | -
3-hydroxyacyl-CoA dehydrogenase (3-oxodecanoyl-CoA) | 3-Oxodecanoyl-CoA + proton + Nicotinamide adenine dinucleotide - reduced ⇌ (S)-3-Hydroxydecanoyl-CoA + Nicotinamide adenine dinucleotide | cytosol | 1.1.1.35 | unknown gene and BDT_RS09115 | -
3-hydroxyacyl-CoA dehydratase (3-hydroxydecanoyl-CoA) | (S)-3-Hydroxydecanoyl-CoA ⇌ trans-Dec-2-enoyl-CoA + Water | cytosol | 4.2.1.17 | BDT_RS09115 | -
3-hydroxyacyl-CoA dehydrogenase (3-oxododecanoyl-CoA) | 3-Oxododecanoyl-CoA + proton + Nicotinamide adenine dinucleotide - reduced ⇌ (S)-3-Hydroxydodecanoyl-CoA + Nicotinamide adenine dinucleotide | cytosol | 1.1.1.35 | BDT_RS09115 and unknown gene | -
3-hydroxyacyl-CoA dehydratase (3-hydroxydodecanoyl-CoA) | (S)-3-Hydroxydodecanoyl-CoA ⇌ trans-Dodec-2-enoyl-CoA + Water | cytosol | 4.2.1.17 | BDT_RS09115 | -
3-hydroxyacyl-CoA dehydrogenase (3-oxotetradecanoyl-CoA) | 3-Oxotetradecanoyl-CoA + proton + Nicotinamide adenine dinucleotide - reduced ⇌ (S)-3-Hydroxytetradecanoyl-CoA + Nicotinamide adenine dinucleotide | cytosol | 1.1.1.35 | unknown gene and BDT_RS09115 | -
3-hydroxyacyl-CoA dehydratase (3-hydroxytetradecanoyl-CoA) | (S)-3-Hydroxytetradecanoyl-CoA ⇌ Water + trans-Tetradec-2-enoyl-CoA | cytosol | 4.2.1.17 | BDT_RS09115 | -
3-hydroxyacyl-CoA dehydrogenase (3-oxohexadecanoyl-CoA) | 3-oxopalmitoyl-CoA(4-) + proton + Nicotinamide adenine dinucleotide - reduced ⇌ (S)-3-Hydroxyhexadecanoyl-CoA + Nicotinamide adenine dinucleotide | cytosol | 1.1.1.35 | BDT_RS09115 and unknown gene | -
3-hydroxyacyl-CoA dehydratase (3-hydroxyhexadecanoyl-CoA) | (S)-3-Hydroxyhexadecanoyl-CoA ⇌ Water + trans-Hexadec-2-enoyl-CoA | cytosol | 4.2.1.17 | BDT_RS09115 | -
3-hydroxyadipyl-CoA dehydrogenase (NADH) | (3S)-3-Hydroxyadipyl-CoA + Nicotinamide adenine dinucleotide → proton + Nicotinamide adenine dinucleotide - reduced + 3-Oxoadipyl-CoA | cytosol | 1.1.1.35 | BDT_RS09115 and unknown gene | -
beta-ketoacyl-ACP synthase | Acetyl-ACP + proton + Malonyl-[acyl-carrier protein] → acyl carrier protein + Acetoacetyl-ACP + Carbon dioxide | cytosol | 2.3.1.41 | BDT_RS09950 and BDT_RS09970 | -
3-oxoacyl-[acyl-carrier-protein] reductase (n-C4:0) | Acetoacetyl-ACP + proton + Nicotinamide adenine dinucleotide phosphate - reduced ⇌ (3R)-3-Hydroxyacyl-[acyl-carrier protein] + Nicotinamide adenine dinucleotide phosphate | cytosol | 1.1.1.100 | BDT_RS04260 or BDT_RS05405 or BDT_RS09960 or BDT_RS05360 | -
3-hydroxyacyl-[acyl-carrier-protein] dehydratase (n-C4:0) | (3R)-3-Hydroxyacyl-[acyl-carrier protein] → But-2-enoyl-[acyl-carrier protein] + Water | cytosol | 4.2.1.59 | - | -
enoyl-[acyl-carrier-protein] reductase (NADH) (n-C4:0) | But-2-enoyl-[acyl-carrier protein] + proton + Nicotinamide adenine dinucleotide - reduced → Butyryl-ACP (n-C4:0ACP) + Nicotinamide adenine dinucleotide | cytosol | 1.3.1.9 | - | -
3-oxoacyl-[acyl-carrier-protein] synthase (n-C6:0) | Butyryl-ACP (n-C4:0ACP) + proton + Malonyl-[acyl-carrier protein] → 3-Oxohexanoyl-[acyl-carrier protein] + acyl carrier protein + Carbon dioxide | cytosol | 2.3.1.41 | BDT_RS09970 and BDT_RS09950 | -
3-oxoacyl-[acyl-carrier-protein] reductase (n-C6:0) | 3-Oxohexanoyl-[acyl-carrier protein] + proton + Nicotinamide adenine dinucleotide phosphate - reduced ⇌ (R)-3-Hydroxyhexanoyl-[acyl-carrier protein] + Nicotinamide adenine dinucleotide phosphate | cytosol | 1.1.1.100 | BDT_RS04260 or BDT_RS05405 or BDT_RS09960 or BDT_RS05360 | -
3-hydroxyacyl-[acyl-carrier-protein] dehydratase (n-C6:0) | (R)-3-Hydroxyhexanoyl-[acyl-carrier protein] → Water + trans-Hex-2-enoyl-[acyl-carrier protein] | cytosol | 4.2.1.59 | - | -
enoyl-[acyl-carrier-protein] reductase (NADH) (n-C6:0) | proton + Nicotinamide adenine dinucleotide - reduced + trans-Hex-2-enoyl-[acyl-carrier protein] → Hexanoyl-ACP (n-C6:0ACP) + Nicotinamide adenine dinucleotide | cytosol | 1.3.1.9 | - | -
3-oxoacyl-[acyl-carrier-protein] synthase (n-C8:0) | proton + Hexanoyl-ACP (n-C6:0ACP) + Malonyl-[acyl-carrier protein] → 3-Oxooctanoyl-[acyl-carrier protein] + acyl carrier protein + Carbon dioxide | cytosol | 2.3.1.41 | BDT_RS09970 and BDT_RS09950 | -
3-oxoacyl-[acyl-carrier-protein] reductase (n-C8:0) | 3-Oxooctanoyl-[acyl-carrier protein] + proton + Nicotinamide adenine dinucleotide phosphate - reduced ⇌ (R)-3-Hydroxyoctanoyl-[acyl-carrier protein] + Nicotinamide adenine dinucleotide phosphate | cytosol | 1.1.1.100 | BDT_RS04260 or BDT_RS05360 or BDT_RS09960 or BDT_RS05405 | -
3-hydroxyacyl-[acyl-carrier-protein] dehydratase (n-C8:0) | (R)-3-Hydroxyoctanoyl-[acyl-carrier protein] → Water + trans-Oct-2-enoyl-[acyl-carrier protein] | cytosol | 4.2.1.59 | - | -
enoyl-[acyl-carrier-protein] reductase (NADH) (n-C8:0) | proton + Nicotinamide adenine dinucleotide - reduced + trans-Oct-2-enoyl-[acyl-carrier protein] → Nicotinamide adenine dinucleotide + Octanoyl-ACP (n-C8:0ACP) | cytosol | 1.3.1.9 | - | -
3-oxoacyl-[acyl-carrier-protein] synthase (n-C10:0) | proton + Malonyl-[acyl-carrier protein] + Octanoyl-ACP (n-C8:0ACP) → 3-Oxodecanoyl-[acyl-carrier protein] + acyl carrier protein + Carbon dioxide | cytosol | 2.3.1.41 | BDT_RS09950 and BDT_RS09970 | -
3-oxoacyl-[acyl-carrier-protein] reductase (n-C10:0) | 3-Oxodecanoyl-[acyl-carrier protein] + proton + Nicotinamide adenine dinucleotide phosphate - reduced ⇌ (R)-3-Hydroxydecanoyl-[acyl-carrier protein] + Nicotinamide adenine dinucleotide phosphate | cytosol | 1.1.1.100 | BDT_RS04260 or BDT_RS05405 or BDT_RS05360 or BDT_RS09960 | -
3-hydroxyacyl-[acyl-carrier-protein] dehydratase (n-C10:0) | (R)-3-Hydroxydecanoyl-[acyl-carrier protein] → Water + trans-Dec-2-enoyl-[acyl-carrier protein] | cytosol | 4.2.1.59 | - | -
enoyl-[acyl-carrier-protein] reductase (NADH) (n-C10:0) | proton + Nicotinamide adenine dinucleotide - reduced + trans-Dec-2-enoyl-[acyl-carrier protein] → Decanoyl-ACP (n-C10:0ACP) + Nicotinamide adenine dinucleotide | cytosol | 1.3.1.9 | - | -
3-oxoacyl-[acyl-carrier-protein] synthase (n-C12:0) | Decanoyl-ACP (n-C10:0ACP) + proton + Malonyl-[acyl-carrier protein] → 3-Oxododecanoyl-[acyl-carrier protein] + acyl carrier protein + Carbon dioxide | cytosol | 2.3.1.41 | BDT_RS09970 and BDT_RS09950 | -
3-oxoacyl-[acyl-carrier-protein] reductase (n-C12:0) | 3-Oxododecanoyl-[acyl-carrier protein] + proton + Nicotinamide adenine dinucleotide phosphate - reduced ⇌ (R)-3-Hydroxydodecanoyl-[acyl-carrier protein] + Nicotinamide adenine dinucleotide phosphate | cytosol | 1.1.1.100 | BDT_RS05360 or BDT_RS09960 or BDT_RS05405 or BDT_RS04260 | -
3-hydroxyacyl-[acyl-carrier-protein] dehydratase (n-C12:0) | (R)-3-Hydroxydodecanoyl-[acyl-carrier protein] → Water + trans-Dodec-2-enoyl-[acyl-carrier protein] | cytosol | 4.2.1.59 | - | -
enoyl-[acyl-carrier-protein] reductase (NADH) (n-C12:0) | proton + Nicotinamide adenine dinucleotide - reduced + trans-Dodec-2-enoyl-[acyl-carrier protein] → Dodecanoyl-ACP (n-C12:0ACP) + Nicotinamide adenine dinucleotide | cytosol | 1.3.1.9 | - | -
3-oxoacyl-[acyl-carrier-protein] synthase (n-C14:0) | Dodecanoyl-ACP (n-C12:0ACP) + proton + Malonyl-[acyl-carrier protein] → 3-Oxotetradecanoyl-[acyl-carrier protein] + acyl carrier protein + Carbon dioxide | cytosol | 2.3.1.41 | BDT_RS09950 and BDT_RS09970 | -
3-oxoacyl-[acyl-carrier-protein] reductase (n-C14:0) | 3-Oxotetradecanoyl-[acyl-carrier protein] + proton + Nicotinamide adenine dinucleotide phosphate - reduced ⇌ (R)-3-Hydroxytetradecanoyl-[acyl-carrier protein] + Nicotinamide adenine dinucleotide phosphate | cytosol | 1.1.1.100 | BDT_RS04260 or BDT_RS05405 or BDT_RS09960 or BDT_RS05360 | -
3-hydroxyacyl-[acyl-carrier-protein] dehydratase (n-C14:0) | (R)-3-Hydroxytetradecanoyl-[acyl-carrier protein] → Water + trans-Tetradec-2-enoyl-[acyl-carrier protein] | cytosol | 4.2.1.59 | - | -
enoyl-[acyl-carrier-protein] reductase (NADH) (n-C14:0) | proton + Nicotinamide adenine dinucleotide - reduced + trans-Tetradec-2-enoyl-[acyl-carrier protein] → Myristoyl-ACP (n-C14:0ACP) + Nicotinamide adenine dinucleotide | cytosol | 1.3.1.9 | - | -
3-oxoacyl-[acyl-carrier-protein] synthase (n-C16:0) | proton + Malonyl-[acyl-carrier protein] + Myristoyl-ACP (n-C14:0ACP) → 3-Oxohexadecanoyl-[acyl-carrier protein] + acyl carrier protein + Carbon dioxide | cytosol | 2.3.1.41 | BDT_RS09970 and BDT_RS09950 | -
3-oxoacyl-[acyl-carrier-protein] reductase (n-C16:0) | 3-Oxohexadecanoyl-[acyl-carrier protein] + proton + Nicotinamide adenine dinucleotide phosphate - reduced ⇌ R-3-hydroxypalmitoyl-[acyl-carrier protein] + Nicotinamide adenine dinucleotide phosphate | cytosol | 1.1.1.100 | BDT_RS09960 or BDT_RS05360 or BDT_RS05405 or BDT_RS04260 | -

Genes: BDT_RS04260, BDT_RS05405, BDT_RS05360, BDT_RS09960, BDT_RS09950, BDT_RS09970, BDT_RS09115, BDT_RS08965, BDT_RS15445, BDT_RS01400